# RNA biosynthesis > RNA polymerase II-dependent transcription > transcription elongation > SPT6-IWS1 transcription elongation complex > component IWS1

Organism: Olea europaea
Source: MapMan bin assignment (PLAZA 5.0)

Genes assigned to this bin (1):
- Oeu017089.1

Identifier: 15.3.5.4.2
Parent bin: RNA biosynthesis > RNA polymerase II-dependent transcription > transcription elongation > SPT6-IWS1 transcription elongation complex
